Pathway: Adrenergic signaling in cardiomyocytes - Crotalus tigris (Tiger rattlesnake)
KEGG pathway ctig04261
Organism: Crotalus tigris (Tiger rattlesnake) (Eukaryotes > Animals > Reptiles > Squamata)
Projected from a reference pathway through KEGG orthologs, so not all of it need apply to this organism.
Class: Organismal Systems > Circulatory system

Cardiac myocytes express at least six subtypes of adrenergic receptor (AR) which include three subtypes of beta-AR (beta-1, beta-2, beta-3) and three subtypes of the alpha-1-AR (alpha-1A, alpha-1B, and alpha-1C). In the human heart the beta-1-AR is the pre- dominate receptor. Acute sympathetic stimulation of cardiac beta-1-ARs induces positive inotropic and chronotropic effects, the most effective mechanism to acutely increase output of the heart, by coupling to Gs, formation of cAMP by adenylyl cyclase (AC), and PKA- dependent phosphorylation of various target proteins (e.g., ryanodine receptor [RyR]; phospholamban [PLB], troponin I [TnI], and the L-type Ca2+ channel [LTCC]). Chronic beta-1-AR stimulation is detrimental and induces cardiomyocyte hypertrophy and apoptosis. beta-2-AR coupled to Gs exerts a proapoptotic action as well as beta-1-AR, while beta-2-AR coupled to Gi exerts an antiapoptotic action.

Interactions and regulation (reference wiring, genes placed by orthology)
  L-Noradrenaline activates ADRB1 and ADRB2.
  ADRB1 activates GNAS.
  GNAS activates ADCY1 group (ADCY1, ADCY2, ADCY3, ADCY4, ADCY5, ADCY6, ADCY7, ADCY8, ADCY9).
  ADCY1 group activates RAPGEF3/RAPGEF4.
  RAPGEF3/RAPGEF4 activates MAPK13 group (MAPK13, MAPK14, MAPK11, MAPK12).
  ADRB2 activates GNAS and GNAI3/GNAI2/120299803 [GNAI].
  GNAI3/GNAI2/120299803 [GNAI] activates MAPK1/120304407 [ERK] and PIK3CG/PIK3R5/PIK3R6.
  PIK3CG/PIK3R5/PIK3R6 activates AKT1/AKT2/AKT3.
  L-Adrenaline activates ADRB1 and ADRB2.
  Isoproterenol activates ADRB1 and ADRB2.
  KCNK2 binds POPDC1/POPDC2/POPDC3.
  3',5'-Cyclic AMP activates PRKACB/120309375 [PKA] and POPDC1/POPDC2/POPDC3.
  PRKACB/120309375 [PKA] activates ATP1A3 group (ATP1A3, ATP1A1, ATP1B1, ATP1B2, ATP1B3, ATP1B4, 120296669 [ATP1A], 120316535 [ATP1A]), SLC9A1, KCNQ1/KCNE1/120313054 [KCNQ1], ATP2B4 group (ATP2B4, ATP2B1, ATP2B3, ATP2B2, 120299657 [ATP2B]), SLC8A1 group (SLC8A1, SLC8A3, SLC8A2, 120317178 [SLC8A]), SCN1B/SCN4B/120299446 [SCN5A], CACNA1C group (CACNA1C, CACNA1D, CACNA1F, CACNA1S, CACNB1, CACNB2, CACNB3, CACNB4, CACNA2D1, CACNA2D2, CACNA2D4, CACNG1, CACNG2, CACNG3, CACNG4, CACNG5, CACNG6, CACNG7, CACNG8, 120301001 [CACNA2D3]), RYR2, TNNI3, PLN, PPP1R1A and CREB1 group (CREB1, ATF2, ATF4, CREB3L4, CREB3L3, CREB3L2, CREB3L1, CREB3, CREB5, ATF6B) by phosphorylation.
  TNNI3 binds TPM1 group (TPM1, TPM3, TPM2, TPM4).
  TPM1 group binds ACTC1/120314109 [ACTC1].
  ACTC1/120314109 [ACTC1] binds MYH7 group (MYH7, MYL2, MYL3, MYL4, 120308897 [MYH6_7]).
  PLN binds ATP2A1/ATP2A3/ATP2A2.
  PPP1R1A inhibits PPP1CB/PPP1CA/PPP1CC.
  PPP1CB/PPP1CA/PPP1CC activates PLN by dephosphorylation.
  PPP2CA group (PPP2CA, PPP2CB, PPP2R1A, PPP2R2D, PPP2R2B, PPP2R2A, PPP2R2C, PPP2R3C, PPP2R3A, PPP2R3B, PPP2R5D, PPP2R5C, PPP2R5B, PPP2R5A, PPP2R5E) inhibits CACNA1C group and RYR2 by dephosphorylation.
  Calcium cation activates CALM2 group (CALM2, CALM3, CALM1, CALML6, CALML4, 120317093 [CALM]) and RYR2.
  CALM2 group activates CAMK2A group (CAMK2A, CAMK2B, CAMK2G, CAMK2D).
  CAMK2A group activates SCN1B/SCN4B/120299446 [SCN5A], CACNA1C group and RYR2 by phosphorylation.
  PPP1CB/PPP1CA/PPP1CC inhibits CACNA1C group and RYR2 by dephosphorylation.
  Calcium cation binds TNNC1.
  TNNC1 binds TNNT2 and TNNI3.
  TNNT2 binds TNNI3.
  TNNT2 dissociates from ACTC1/120314109 [ACTC1].
  PPP2CA group inhibits PPP1R1A by dephosphorylation.
  CREM inhibits BCL2 and CREB1 group.
  L-Noradrenaline activates ADRA1A/ADRA1D.
  ADRA1A/ADRA1D activates 120316041 [GNAQ].
  120316041 [GNAQ] activates PLCB3 group (PLCB3, PLCB2, PLCB4, PLCB1).
  PLCB3 group activates Diacylglycerol and D-myo-Inositol 1,4,5-trisphosphate.
  Diacylglycerol activates PRKCA.
  PRKCA activates PPP1R1A by phosphorylation.
  PRKCA activates MAPK1/120304407 [ERK].
  MAPK1/120304407 [ERK] activates RPS6KA5.
  RPS6KA5 activates CREB1 group by phosphorylation.
  L-Adrenaline activates ADRA1A/ADRA1D.
  AGT activates AGTR1/AGTR2.
  AGTR1/AGTR2 activates 120316041 [GNAQ].
  PPP2CA group inhibits TNNI3 by dephosphorylation.
  Calcium cation activates PRKCA.

Genes
  ADRB1 (120312256): beta-1 adrenergic receptor isoform X1 [K04141]
  ADRB2 (120312076): beta-2 adrenergic receptor [K04142]
  GNAS (120317707): guanine nucleotide-binding protein G(s) subunit alpha isoform X1 [K04632]
  ADCY1 (120312767): adenylate cyclase type 1 isoform X1 [K08041; EC 4.6.1.1]
  ADCY2 (120301698): adenylate cyclase type 2 isoform X1 [K08042; EC 4.6.1.1]
  ADCY3 (120309099): adenylate cyclase type 3 isoform X1 [K08043; EC 4.6.1.1]
  ADCY4 (120314849): adenylate cyclase type 4 isoform X1 [K08044; EC 4.6.1.1]
  ADCY5 (120311904): adenylate cyclase type 5 [K08045; EC 4.6.1.1]
  ADCY6 (120302331): adenylate cyclase type 6 isoform X1 [K08046; EC 4.6.1.1]
  ADCY7 (120312119): adenylate cyclase type 7 isoform X1 [K08047; EC 4.6.1.1]
  ADCY8 (120304822): adenylate cyclase type 8 isoform X1 [K08048; EC 4.6.1.1]
  ADCY9 (120315776): adenylate cyclase type 9 [K08049; EC 4.6.1.1]
  POPDC1 (120311512): blood vessel epicardial substance isoform X1 [K21108]
  POPDC2 (120318675): popeye domain-containing protein 2 isoform X1 [K26206]
  POPDC3 (120311513): popeye domain-containing protein 3 [K26207]
  KCNK2 (120304963): potassium channel subfamily K member 2 isoform X1 [K04913]
  120309375: cAMP-dependent protein kinase catalytic subunit alpha-like [K04345; EC 2.7.11.11]
  PRKACB (120297855): cAMP-dependent protein kinase catalytic subunit beta isoform X1 [K04345; EC 2.7.11.11]
  ATP1A3 (120311998): sodium/potassium-transporting ATPase subunit alpha-3 isoform X1 [K01539; EC 7.2.2.13]
  120296669: sodium/potassium-transporting ATPase subunit alpha-2 isoform X1 [K01539; EC 7.2.2.13]
  120316535: sodium/potassium-transporting ATPase subunit alpha-2-like [K01539; EC 7.2.2.13]
  ATP1A1 (120318645): sodium/potassium-transporting ATPase subunit alpha-1 [K01539; EC 7.2.2.13]
  ATP1B1 (120298584): sodium/potassium-transporting ATPase subunit beta-1 [K01540]
  ATP1B2 (120305712): sodium/potassium-transporting ATPase subunit beta-2 isoform X1 [K01540]
  ATP1B3 (120314390): sodium/potassium-transporting ATPase subunit beta-3 [K01540]
  ATP1B4 (120316609): protein ATP1B4 isoform X1 [K01540]
  SLC9A1 (120304097): sodium/hydrogen exchanger 1 isoform X1 [K05742]
  KCNQ1 (120311356): potassium voltage-gated channel subfamily KQT member 1 isoform X1 [K04926]
  120313054: potassium voltage-gated channel subfamily KQT member 1-like [K04926]
  KCNE1 (120296702): potassium voltage-gated channel subfamily E member 1 [K04894]
  120299657: plasma membrane calcium-transporting ATPase 1-like [K05850; EC 7.2.2.10]
  ATP2B4 (120306714): plasma membrane calcium-transporting ATPase 4 isoform X1 [K05850; EC 7.2.2.10]
  ATP2B1 (120307474): LOW QUALITY PROTEIN: plasma membrane calcium-transporting ATPase 1 [K05850; EC 7.2.2.10]
  ATP2B3 (120316118): plasma membrane calcium-transporting ATPase 3 isoform X1 [K05850; EC 7.2.2.10]
  ATP2B2 (120310147): plasma membrane calcium-transporting ATPase 2 isoform X1 [K05850; EC 7.2.2.10]
  120317178: sodium/calcium exchanger 1-like [K05849]
  SLC8A1 (120297837): sodium/calcium exchanger 1 isoform X1 [K05849]
  SLC8A3 (120304181): sodium/calcium exchanger 3 isoform X1 [K05849]
  SLC8A2 (120319861): sodium/calcium exchanger 2 [K05849]
  120299446: sodium channel protein type 5 subunit alpha-like isoform X1 [K04838]
  SCN1B (120300057): sodium channel subunit beta-1 [K04845]
  SCN4B (120307256): sodium channel subunit beta-4 isoform X1 [K04848]
  CACNA1C (120315478): voltage-dependent L-type calcium channel subunit alpha-1C isoform X1 [K04850]
  CACNA1D (120315892): voltage-dependent L-type calcium channel subunit alpha-1D isoform X1 [K04851]
  CACNA1F (120311308): voltage-dependent L-type calcium channel subunit alpha-1F isoform X1 [K04853]
  CACNA1S (120298959): voltage-dependent L-type calcium channel subunit alpha-1S isoform X1 [K04857]
  CACNB1 (120315147): voltage-dependent L-type calcium channel subunit beta-1 isoform X1 [K04862]
  CACNB2 (120302761): voltage-dependent L-type calcium channel subunit beta-2 isoform X1 [K04863]
  CACNB3 (120302349): voltage-dependent L-type calcium channel subunit beta-3 [K04864]
  CACNB4 (120304625): voltage-dependent L-type calcium channel subunit beta-4 isoform X1 [K04865]
  CACNA2D1 (120312564): voltage-dependent calcium channel subunit alpha-2/delta-1 isoform X1 [K04858]
  CACNA2D2 (120315014): voltage-dependent calcium channel subunit alpha-2/delta-2 [K04859]
  120301001: voltage-dependent calcium channel subunit alpha-2/delta-3 [K04860]
  CACNA2D4 (120314872): voltage-dependent calcium channel subunit alpha-2/delta-4 isoform X1 [K04861]
  CACNG1 (120300590): voltage-dependent calcium channel gamma-1 subunit [K04866]
  CACNG2 (120312408): voltage-dependent calcium channel gamma-2 subunit isoform X1 [K04867]
  CACNG3 (120310839): voltage-dependent calcium channel gamma-3 subunit [K04868]
  CACNG4 (120300558): voltage-dependent calcium channel gamma-4 subunit [K04869]
  CACNG5 (120299993): voltage-dependent calcium channel gamma-5 subunit [K04870]
  CACNG6 (120304482): voltage-dependent calcium channel gamma-6 subunit [K04871]
  CACNG7 (120304484): voltage-dependent calcium channel gamma-7 subunit [K04872]
  CACNG8 (120304483): voltage-dependent calcium channel gamma-8 subunit [K04873]
  120317093: calmodulin-1-like [K02183]
  CALM2 (120299563): calmodulin-2 [K02183]
  CALM3 (120299854): calmodulin-3 [K02183]
  CALM1 (120309567): calmodulin-1 [K02183]
  CALML6 (120319244): calmodulin-like protein 6 [K02183]
  CALML4 (120320134): calmodulin-like protein 4 [K02183]
  CAMK2A (120306873): calcium/calmodulin-dependent protein kinase type II subunit alpha isoform X1 [K04515; EC 2.7.11.17]
  CAMK2B (120313925): calcium/calmodulin-dependent protein kinase type II subunit beta isoform X1 [K04515; EC 2.7.11.17]
  CAMK2G (120315521): calcium/calmodulin-dependent protein kinase type II subunit gamma isoform X1 [K04515; EC 2.7.11.17]
  CAMK2D (120316087): calcium/calmodulin-dependent protein kinase type II subunit delta isoform X1 [K04515; EC 2.7.11.17]
  RYR2 (120318826): ryanodine receptor 2 isoform X1 [K04962]
  PPP2CA (120305511): serine/threonine-protein phosphatase 2A catalytic subunit alpha isoform isoform X1 [K04382; EC 3.1.3.16]
  PPP2CB (120303758): serine/threonine-protein phosphatase 2A catalytic subunit beta isoform [K04382; EC 3.1.3.16]
  PPP2R1A (120298685): serine/threonine-protein phosphatase 2A 65 kDa regulatory subunit A alpha isoform [K03456]
  PPP2R2D (120305493): serine/threonine-protein phosphatase 2A 55 kDa regulatory subunit B delta isoform isoform X1 [K04354]
  PPP2R2B (120311782): serine/threonine-protein phosphatase 2A 55 kDa regulatory subunit B beta isoform isoform X1 [K04354]
  PPP2R2A (120312883): serine/threonine-protein phosphatase 2A 55 kDa regulatory subunit B alpha isoform [K04354]
  PPP2R2C (120316221): protein phosphatase 2, regulatory subunit B, gamma isoform X1 [K04354]
  PPP2R3C (120311823): serine/threonine-protein phosphatase 2A regulatory subunit B'' subunit gamma [K11583]
  PPP2R3A (120313921): serine/threonine-protein phosphatase 2A regulatory subunit B'' subunit alpha isoform X1 [K11583]
  PPP2R3B (120297227): serine/threonine-protein phosphatase 2A regulatory subunit B'' subunit beta isoform X1 [K11583]
  PPP2R5D (120299569): serine/threonine-protein phosphatase 2A 56 kDa regulatory subunit delta isoform isoform X1 [K11584]
  PPP2R5C (120317864): serine/threonine-protein phosphatase 2A 56 kDa regulatory subunit gamma isoform isoform X1 [K11584]
  PPP2R5B (120314903): serine/threonine-protein phosphatase 2A 56 kDa regulatory subunit beta isoform [K11584]
  PPP2R5A (120315374): serine/threonine-protein phosphatase 2A 56 kDa regulatory subunit alpha isoform isoform X1 [K11584]
  PPP2R5E (120297154): serine/threonine-protein phosphatase 2A 56 kDa regulatory subunit epsilon isoform isoform X1 [K11584]
  PPP1CB (120305346): serine/threonine-protein phosphatase PP1-beta catalytic subunit isoform X1 [K06269; EC 3.1.3.16]
  PPP1CA (120306948): serine/threonine-protein phosphatase PP1-alpha catalytic subunit [K06269; EC 3.1.3.16]
  PPP1CC (120316695): serine/threonine-protein phosphatase PP1-gamma catalytic subunit isoform X1 [K06269; EC 3.1.3.16]
  TNNC1 (120312765): troponin C, slow skeletal and cardiac muscles [K05865]
  TNNI3 (120304515): troponin I, cardiac muscle [K12044]
  TNNT2 (120301775): troponin T, cardiac muscle isoform X1 [K12045]
  TPM1 (120306573): tropomyosin alpha-1 chain isoform X1 [K10373]
  TPM3 (120317190): tropomyosin alpha-3 chain isoform X1 [K09290]
  TPM2 (120319775): tropomyosin beta chain isoform X1 [K09290]
  TPM4 (120305959): tropomyosin alpha-4 chain isoform X1 [K10375]
  ACTC1 (120304881): actin, alpha cardiac muscle 1 [K12314]
  120314109: actin, alpha skeletal muscle B-like isoform X1 [K12314]
  MYH7 (120305795): myosin-7 [K17751]
  120308897: myosin-6-like [K17751]
  MYL2 (120316716): myosin regulatory light chain 2, ventricular/cardiac muscle isoform [K10351]
  MYL3 (120318044): myosin light chain 3 [K12749]
  MYL4 (120315199): myosin light chain 4 [K12750]
  PLN (120313504): cardiac phospholamban [K05852]
  ATP2A1 (120304560): sarcoplasmic/endoplasmic reticulum calcium ATPase 1 isoform X1 [K05853; EC 7.2.2.10]
  ATP2A3 (120304272): sarcoplasmic/endoplasmic reticulum calcium ATPase 3 [K05853; EC 7.2.2.10]
  ATP2A2 (120316704): sarcoplasmic/endoplasmic reticulum calcium ATPase 2 isoform X1 [K05853; EC 7.2.2.10]
  AGT (120317656): angiotensinogen [K09821]
  AGTR1 (120313107): type-1 angiotensin II receptor [K04166]
  AGTR2 (120313118): type-2 angiotensin II receptor [K04167]
  ADRA1A (120312875): alpha-1A adrenergic receptor [K04135]
  ADRA1D (120310212): alpha-1D adrenergic receptor [K04137]
  120316041: guanine nucleotide-binding protein G(q) subunit alpha [K04634]
  PLCB3 (120317177): 1-phosphatidylinositol 4,5-bisphosphate phosphodiesterase beta-3 [K05858; EC 3.1.4.11]
  PLCB2 (120307675): 1-phosphatidylinositol 4,5-bisphosphate phosphodiesterase beta-2 [K05858; EC 3.1.4.11]
  PLCB4 (120315294): 1-phosphatidylinositol 4,5-bisphosphate phosphodiesterase beta-4 isoform X1 [K05858; EC 3.1.4.11]
  PLCB1 (120315307): 1-phosphatidylinositol 4,5-bisphosphate phosphodiesterase beta-1 isoform X1 [K05858; EC 3.1.4.11]
  PRKCA (120300008): protein kinase C alpha type [K02677; EC 2.7.11.13]
  PPP1R1A (120308540): protein phosphatase 1 regulatory subunit 1A isoform X1 [K08050]
  MAPK1 (120303124): mitogen-activated protein kinase 1 [K04371; EC 2.7.11.24]
  120304407: mitogen-activated protein kinase 1-like [K04371; EC 2.7.11.24]
  RPS6KA5 (120309570): ribosomal protein S6 kinase alpha-5 isoform X1 [K04445; EC 2.7.11.1]
  CREB1 (120312318): cyclic AMP-responsive element-binding protein 1 isoform X1 [K05870]
  ATF2 (120306308): cyclic AMP-dependent transcription factor ATF-2 [K04450]
  ATF4 (120304664): cyclic AMP-dependent transcription factor ATF-4 [K04374]
  CREB3L4 (120317070): cyclic AMP-responsive element-binding protein 3-like protein 4 isoform X1 [K09048]
  CREB3L3 (120305411): cyclic AMP-responsive element-binding protein 3-like protein 3 [K09048]
  CREB3L2 (120308558): cyclic AMP-responsive element-binding protein 3-like protein 2 isoform X1 [K09048]
  CREB3L1 (120314937): cyclic AMP-responsive element-binding protein 3-like protein 1 [K09048]
  CREB3 (120319804): cyclic AMP-responsive element-binding protein 3 isoform X1 [K09048]
  CREB5 (120307325): cyclic AMP-responsive element-binding protein 5 isoform X1 [K09047]
  ATF6B (120305189): cyclic AMP-dependent transcription factor ATF-6 beta isoform X1 [K09049]
  CREM (120306024): cAMP-responsive element modulator isoform X1 [K09052]
  BCL2 (120297252): apoptosis regulator Bcl-2 [K02161]
  RAPGEF3 (120312211): rap guanine nucleotide exchange factor 3 isoform X1 [K08014]
  RAPGEF4 (120316341): rap guanine nucleotide exchange factor 4 isoform X1 [K04351]
  MAPK13 (120298965): mitogen-activated protein kinase 13 [K04441; EC 2.7.11.24]
  MAPK14 (120298976): mitogen-activated protein kinase 14 isoform X1 [K04441; EC 2.7.11.24]
  MAPK11 (120306032): mitogen-activated protein kinase 11 isoform X1 [K04441; EC 2.7.11.24]
  MAPK12 (120306038): mitogen-activated protein kinase 12 isoform X1 [K04441; EC 2.7.11.24]
  GNAI3 (120298914): guanine nucleotide-binding protein G(i) subunit alpha [K04630]
  120299803: guanine nucleotide-binding protein G(i) subunit alpha-1 [K04630]
  GNAI2 (120303834): guanine nucleotide-binding protein G(i) subunit alpha-2 isoform X1 [K04630]
  PIK3CG (120313008): phosphatidylinositol 4,5-bisphosphate 3-kinase catalytic subunit gamma isoform isoform X1 [K21289; EC 2.7.1.153]
  PIK3R5 (120313314): phosphoinositide 3-kinase regulatory subunit 5 [K21290]
  PIK3R6 (120313315): phosphoinositide 3-kinase regulatory subunit 6 isoform X1 [K21290]
  AKT1 (120312169): RAC-alpha serine/threonine-protein kinase isoform X1 [K04456; EC 2.7.11.1]
  AKT2 (120316371): RAC-beta serine/threonine-protein kinase isoform X1 [K04456; EC 2.7.11.1]
  AKT3 (120318620): RAC-gamma serine/threonine-protein kinase isoform X1 [K04456; EC 2.7.11.1]

Compounds on the reference map, across all species
Calcium cation; H+; Diacylglycerol; Potassium cation; L-Noradrenaline; 3',5'-Cyclic AMP; L-Adrenaline; D-myo-Inositol 1,4,5-trisphosphate; Sodium cation; Isoproterenol

Related pathways
  Calcium signaling pathway; Cardiac muscle contraction
